Tetrahydrofolate biosynthesis in Carnobacterium divergens DSM 20623

Class: Cofactor biosynthesis. Proteins placed by automatic annotation (unreviewed entries).

Sub-pathway: 5,6,7,8-tetrahydrofolate from 7,8-dihydrofolate
Step 1 of 1: dihydrofolate reductase (EC 1.5.1.3). Genes: IV74_GL001928 (A0A0R2HP90)
  (6S)-5,6,7,8-tetrahydrofolate + NADP(+) = 7,8-dihydrofolate + NADPH + H(+) [RHEA:15009]
